Protein biosynthesis > mRNA quality control > NGD No-Go Decay > peptidyl-tRNA hydrolase (VMS1)
Chlamydomonas reinhardtii, MapMan bin assignment (PLAZA 5.0)

Identifier: 17.3.3.3
Parent bin: Protein biosynthesis > mRNA quality control > NGD No-Go Decay

Genes assigned to this bin (1):
- CHLRE_07g325715v5 (uncharacterized protein)
